# Phenylalanine, tyrosine and tryptophan biosynthesis - Actinomarinicola tropica
KEGG pathway atq00400
Organism: Actinomarinicola tropica (Prokaryotes > Bacteria > Actinomycetota > Actinomarinicola)
The steps and any description are KEGG's general ones. This genome's genes are matched to them by orthology.
Class: Metabolism > Amino acid metabolism

## Tryptophan biosynthesis, chorismate => tryptophan (module M00023, complete in this genome)
1. Chorismate => Anthranilate. Chorismate + Ammonia <=> Anthranilate + Pyruvate + H2O (R00985, EC 4.1.3.27). Catalysed by anthranilate synthase component I: trpE (GH723_10575); anthranilate synthase component II: GH723_16895. Alternatively: Chorismate + L-Glutamine <=> Anthranilate + Pyruvate + L-Glutamate (R00986, EC 4.1.3.27). Catalysed by anthranilate synthase component I: trpE; anthranilate synthase component II: GH723_16895.
2. Anthranilate <=> N-(5-Phospho-D-ribosyl)anthranilate. N-(5-Phospho-D-ribosyl)anthranilate + Diphosphate <=> Anthranilate + 5-Phospho-alpha-D-ribose 1-diphosphate (R01073, EC 2.4.2.18). Catalysed by anthranilate phosphoribosyltransferase: trpD (GH723_11045).
3. N-(5-Phospho-D-ribosyl)anthranilate <=> 1-(2-Carboxyphenylamino)-1-deoxy-D-ribulose 5-phosphate (R03509, EC 5.3.1.24). Catalysed by phosphoribosylanthranilate isomerase: GH723_10550; phosphoribosyl isomerase A: hisA (GH723_10595).
4. 1-(2-Carboxyphenylamino)-1-deoxy-D-ribulose 5-phosphate <=> Indoleglycerol phosphate. 1-(2-Carboxyphenylamino)-1-deoxy-D-ribulose 5-phosphate <=> Indoleglycerol phosphate + CO2 + H2O (R03508, EC 4.1.1.48). Catalysed by indole-3-glycerol phosphate synthase: trpC (GH723_10555).
5. Indoleglycerol phosphate <=> L-Tryptophan. L-Serine + Indoleglycerol phosphate <=> L-Tryptophan + D-Glyceraldehyde 3-phosphate + H2O (R02722, EC 4.2.1.20). Catalysed by tryptophan synthase alpha chain: GH723_10540; tryptophan synthase beta chain: trpB (GH723_10545).

## Shikimate pathway, phosphoenolpyruvate + erythrose-4P => chorismate (module M00022, partly present)
1. Phosphoenolpyruvate + D-Erythrose 4-phosphate => 2-Dehydro-3-deoxy-D-arabino-heptonate 7-phosphate. Phosphoenolpyruvate + D-Erythrose 4-phosphate + H2O <=> 2-Dehydro-3-deoxy-D-arabino-heptonate 7-phosphate + Orthophosphate (R01826, EC 2.5.1.54). Catalysed by 3-deoxy-7-phosphoheptulonate synthase: GH723_11600.
2. 2-Dehydro-3-deoxy-D-arabino-heptonate 7-phosphate => 3-Dehydroquinate. Reaction R03083. No gene is listed for this step.
3. 3-Dehydroquinate <=> 3-Dehydroshikimate. 3-Dehydroquinate <=> 3-Dehydroshikimate + H2O (R03084, EC 4.2.1.10). Catalysed by 3-dehydroquinate dehydratase II: GH723_08710.
4. 3-Dehydroshikimate <=> Shikimate. Shikimate + NADP+ <=> 3-Dehydroshikimate + NADPH + H+ (R02413, EC 1.1.1.25). Catalysed by shikimate dehydrogenase: aroE (GH723_08685).
5. Shikimate => Shikimate 3-phosphate. ATP + Shikimate <=> ADP + Shikimate 3-phosphate (R02412, EC 2.7.1.71). Catalysed by shikimate kinase: GH723_08700, GH723_11845.
6. Shikimate 3-phosphate <=> 5-O-(1-Carboxyvinyl)-3-phosphoshikimate. Phosphoenolpyruvate + Shikimate 3-phosphate <=> Orthophosphate + 5-O-(1-Carboxyvinyl)-3-phosphoshikimate (R03460, EC 2.5.1.19). Catalysed by 3-phosphoshikimate 1-carboxyvinyltransferase: aroA (GH723_09115).
7. 5-O-(1-Carboxyvinyl)-3-phosphoshikimate => Chorismate. 5-O-(1-Carboxyvinyl)-3-phosphoshikimate <=> Chorismate + Orthophosphate (R01714, EC 4.2.3.5). Catalysed by chorismate synthase: aroC (GH723_15065).

## Phenylalanine biosynthesis, chorismate => phenylpyruvate => phenylalanine (module M00024, partly present)
1. Chorismate <=> Prephenate (R01715, EC 5.4.99.5). Catalysed by chorismate mutase: GH723_07505.
2. Prephenate => Phenylpyruvate. Prephenate <=> Phenylpyruvate + H2O + CO2 (R01373, EC 4.2.1.51). Catalysed by prephenate dehydratase: pheA (GH723_17040).
3. Phenylpyruvate <=> L-Phenylalanine. L-Phenylalanine + 2-Oxoglutarate <=> Phenylpyruvate + L-Glutamate (R00694, EC 2.6.1.1, 2.6.1.9). Catalysed by aspartate aminotransferase: GH723_05930; histidinol-phosphate aminotransferase: hisC (GH723_10610).

## Tyrosine biosynthesis, chorismate => HPP => tyrosine (module M00025, partly present)
1. Chorismate <=> Prephenate. Reaction R01715 (GH723_07505), as in step 1 of module M00024.
2. Prephenate <=> 3-(4-Hydroxyphenyl)pyruvate. Prephenate + NAD+ <=> 3-(4-Hydroxyphenyl)pyruvate + CO2 + NADH + H+ (R01728, EC 1.3.1.12). Catalysed by prephenate dehydrogenase: GH723_09110.
3. 3-(4-Hydroxyphenyl)pyruvate <=> L-Tyrosine. L-Tyrosine + 2-Oxoglutarate <=> 3-(4-Hydroxyphenyl)pyruvate + L-Glutamate (R00734, EC 2.6.1.1, 2.6.1.9). Catalysed by aspartate aminotransferase: GH723_05930; histidinol-phosphate aminotransferase: hisC.

## Further reactions
- L-Arogenate => L-Phenylalanine. L-Arogenate <=> L-Phenylalanine + H2O + CO2 (R00691, EC 4.2.1.51). Catalysed by prephenate dehydratase: pheA.
- Indoleglycerol phosphate <=> Indole. Indoleglycerol phosphate <=> Indole + D-Glyceraldehyde 3-phosphate (R02340, EC 4.2.1.20). Catalysed by tryptophan synthase alpha chain: GH723_10540; tryptophan synthase beta chain: trpB.
- Indole => L-Tryptophan. L-Serine + Indole <=> L-Tryptophan + H2O (R00674, EC 4.2.1.20). Catalysed by tryptophan synthase alpha chain: GH723_10540; tryptophan synthase beta chain: trpB.
- L-Phenylalanine => L-Tyrosine. Tetrahydrobiopterin + L-Phenylalanine + Oxygen <=> Dihydrobiopterin + L-Tyrosine + H2O (R01795, EC 1.14.16.1). Catalysed by phenylalanine-4-hydroxylase: GH723_03350.

## Modules complete in this genome
- Tryptophan biosynthesis, chorismate => tryptophan (M00023)
